CTP biosynthesis via salvage pathway in Arachis hypogaea

Class: Pyrimidine metabolism. Proteins placed by automatic annotation (unreviewed entries).

Sub-pathway: CTP from cytidine
Step 1 of 3: uridine/cytidine kinase (EC 2.7.1.48). Genes: Ahy_B07g088849 (A0A444YFN3), Ahy_B06g084787 (A0A444YSR8), Ahy_B01g052006 (A0A445ANC7), Ahy_B01g054270 (A0A445ATN7), Ahy_A07g031104 (A0A445C2W2), Ahy_A06g029750 (A0A445CU68), Ahy_A01g004540 (A0A445EWC8)
  uridine + ATP = UMP + ADP + H(+) [RHEA:16825]
  cytidine + ATP = CMP + ADP + H(+) [RHEA:24674]
Step 1 of 3: uridine/cytidine kinase (EC 2.7.1.48). Genes: Ahy_B07g088849 (A0A444YFK3), Ahy_A01g002379 (A0A445EQM7), Ahy_A01g004540 (A0A445EWD7)
  cytidine + ATP = CMP + ADP + H(+) [RHEA:24674]
  uridine + ATP = UMP + ADP + H(+) [RHEA:16825]
